Organism: Plenodomus tracheiphilus IPT5. Proteins placed by automatic annotation (unreviewed entries).

Sub-pathway: protein N(6)-(lipoyl)lysine from octanoyl-[acyl-carrier-protein]
Step 1 of 2: lipoyl(octanoyl) transferase (EC 2.3.1.181). Genes: T440DRAFT_6913 (A0A6A7BMQ1)
  octanoyl-[ACP] + L-lysyl-[protein] = N(6)-octanoyl-L-lysyl-[protein] + holo-[ACP] + H(+) [RHEA:17665]
Step 2 of 2: lipoyl synthase (EC 2.8.1.8). Genes: T440DRAFT_437134 (A0A6A7BM06)
  [[Fe-S] cluster scaffold protein carrying a second [4Fe-4S](2+) cluster] + N(6)-octanoyl-L-lysyl-[protein] + 2 oxidized [2Fe-2S]-[ferredoxin] + 2 S-adenosyl-L-methionine + 4 H(+) = [[Fe-S] cluster scaffold protein] + N(6)-[(R)-dihydrolipoyl]-L-lysyl-[protein] + 4 Fe(3+) + 2 hydrogen sulfide + 2 5'-deoxyadenosine + 2 L-methionine + 2 reduced [2Fe-2S]-[ferredoxin] [RHEA:16585]

Pathway: protein lipoylation via endogenous pathway (protein modification) in Plenodomus tracheiphilus IPT5.
